Malonyl-CoA biosynthesis in Achromobacter pestifer

Class: Lipid metabolism. Proteins placed by automatic annotation (unreviewed entries).

Sub-pathway: malonyl-CoA from acetyl-CoA
Step 1 of 1: biotin carboxylase (EC 6.3.4.14). Genes: accC (LMG3431_05412, A0A6S6ZYF2), FOC84_21420 (A0A7D4E2M5), accC (FOC84_09395, A0A7D4I710)
  N(6)-biotinyl-L-lysyl-[protein] + hydrogencarbonate + ATP = N(6)-carboxybiotinyl-L-lysyl-[protein] + ADP + phosphate + H(+) [RHEA:13501]
Step 1 of 1: acetyl-CoA carboxytransferase (EC 2.1.3.15). Genes: accA (LMG3431_01632, A0A6S6YRY1), accD (LMG3431_04113, A0A6S6ZIM5), accD (FOC84_04945, A0A7D4DWJ1), accA (FOC84_23130, A0A7D4E112)
  N(6)-carboxybiotinyl-L-lysyl-[protein] + acetyl-CoA = N(6)-biotinyl-L-lysyl-[protein] + malonyl-CoA [RHEA:54728]

Not placed at a step:
Other members. Genes: LMG3431_01458 (A0A6S6YQX9)
